A KEGG organism pathway
Organism: Mycolicibacterium aubagnense (Prokaryotes > Bacteria > Actinomycetota > Mycolicibacterium)
Genes are placed on KEGG's reference pathway by orthology. The organism may not use every step.

Reactions:
UDP-glucose <=> UDP-glucuronate. UDP-glucose + H2O + 2 NAD+ <=> UDP-glucuronate + 2 NADH + 2 H+ (R00286, EC 1.1.1.22). Catalysed by UDPglucose 6-dehydrogenase: MAUB_04070, MAUB_38050.
D-Xylulose <=> D-Xylulose 5-phosphate. ATP + D-Xylulose <=> ADP + D-Xylulose 5-phosphate (R01639, EC 2.7.1.17). Catalysed by xylulokinase: MAUB_03370.
D-Glucose 1-phosphate => UDP-glucose. UTP + D-Glucose 1-phosphate <=> Diphosphate + UDP-glucose (R00289, EC 2.7.7.9). Catalysed by UTP--glucose-1-phosphate uridylyltransferase: galU (MAUB_41870).
D-Ribulose 5-phosphate <=> D-Xylulose 5-phosphate (R01529, EC 5.1.3.1). Catalysed by ribulose-phosphate 3-epimerase: rpe_1 (MAUB_02910), rpe_2 (MAUB_30880).
D-Ribulose 1-phosphate <=> Glycerone phosphate + Glycolaldehyde (R12696, EC 4.1.2.17). Catalysed by L-fuculose-phosphate aldolase: MAUB_44160.

Compounds on the reference map, across all species:
Pyruvate; 2-Oxoglutarate; UDP-glucose; D-Glucose 1-phosphate; Glycerone phosphate; Glycerol; UDP-glucuronate; D-Xylose; D-Glucuronate; D-Ribulose 5-phosphate; 2-Dehydro-3-deoxy-D-gluconate; D-Arabinose; D-Xylulose 5-phosphate; L-Arabinose; Glycolaldehyde; D-Ribulose; D-Xylulose; L-Xylulose; D-Galacturonate; Xylitol; 2,5-Dioxopentanoate; Pectate; Ribitol; D-Lyxose; D-Xylonate; L-Ribulose; D-Mannonate; L-Arabitol; D-Tagaturonate; 3-Dehydro-L-gulonate; Pectin; CDP-ribitol; L-Gulonate; D-Altronate; D-Fructuronate; D-Ribitol 5-phosphate; L-Ribulose 5-phosphate; L-Lyxose; D-Arabitol; D-Xylonolactone; Digalacturonate; L-Glyceraldehyde; D-Xylono-1,4-lactone; beta-D-Glucuronoside; L-Xylulose 5-phosphate; 2-Dehydro-3-deoxy-D-xylonate; 5-Dehydro-4-deoxy-D-glucuronate; (4S)-4,6-Dihydroxy-2,5-dioxohexanoate; (4R,5S)-4,5,6-Trihydroxy-2,3-dioxohexanoate; D-Glucuronate 1-phosphate; L-Xylonate; L-Lyxonate; 4-(4-Deoxy-alpha-D-gluc-4-enuronosyl)-D-galacturonate; L-Xylulose 1-phosphate; 3-Dehydro-L-gulonate 6-phosphate; L-Galactonate; 2-Dehydro-3-deoxy-L-galactonate; 3,6-Anhydro-alpha-L-galactopyranose; 3,6-Anhydro-L-galactonate; D-Ribulose 1-phosphate; 4-Deoxy-L-threo-hex-4-enopyranuronate

The pathway described above: Pentose and glucuronate interconversions - Mycolicibacterium aubagnense
KEGG pathway maub00040
Class: Metabolism > Carbohydrate metabolism

Related pathways:
Glycolysis / Gluconeogenesis; Citrate cycle (TCA cycle); Pentose phosphate pathway; Galactose metabolism; Ascorbate and aldarate metabolism; Amino sugar and nucleotide sugar metabolism; Glycerolipid metabolism; Inositol phosphate metabolism; Riboflavin metabolism
